A KEGG organism pathway
Organism: Shewanella maritima (Prokaryotes > Bacteria > other Gammaproteobacteria > Shewanella)
Derived from the reference map by orthology, which does not show that the pathway is active here.

[Genes]
* EXU30_03305: peptidylprolyl isomerase [K03767; EC 5.2.1.8]
* EXU30_05935: peptidyl-prolyl cis-trans isomerase [K03767; EC 5.2.1.8]

This pathway is Viral life cycle - HIV-1 - Shewanella maritima.
KEGG pathway smai03250
Class: Genetic Information Processing > Information processing in viruses
